# Biotin metabolism - Furfurilactobacillus rossiae
KEGG pathway lros00780
Organism: Furfurilactobacillus rossiae (Prokaryotes > Bacteria > Bacilli > Furfurilactobacillus)
Genes are placed on KEGG's reference pathway by orthology. The organism may not use every step.
Class: Metabolism > Metabolism of cofactors and vitamins

Biotin (vitamin H or vitamin B7) is the essential cofactor of biotin-dependent carboxylases, such as pyruvate carboxylase and acetyl-CoA carboxylase. Mammals cannot synthesize biotin, while in bacteria, fungi, and plants it is synthesized from pimelate thioester through different pathways. In E. coli and many organisms, pimelate thioester is derived from malonyl-ACP. The pathway starts with the methylation to malonyl-ACP methyl ester, followed by the fatty acid chain elongation cycle to form pimeloyl-ACP methyl ester, which is then demethylated to form pimeloyl-ACP. Pimeloyl-ACP is converted to biotin through the final four steps in the biotin bicyclic ring assembly, which are conserved among biotin-producing organisms. In B. subtilis, biotin is derived from pimeloyl-ACP formed by oxidative cleavage of long-chain acyl-ACPs. Some bacteria synthesize biotin from pimeloyl-CoA derived from pimelate. Biotin is covalently attached to biotin-dependent carboxylase by biotin protein ligase, also known as holocarboxylase synthase in mammals, to form an active holocarboxylase. After degradation of the biotinylated carboxylase into biocytin, it is further degraded by biotinidase to release free biotin, which is recycled in holocarboxylase synthesis. Biotin is catabolized by beta-oxidation of the valeric acid side chain or oxidation of sulfur in the heterocyclic ring.

## Reactions
- 3-Ketoglutaryl-[acp] methyl ester => 3-Hydroxyglutaryl-[acp] methyl ester. 3-Ketoglutaryl-[acp] methyl ester + NADPH + H+ <=> 3-Hydroxyglutaryl-[acp] methyl ester + NADP+ (R10116, EC 1.1.1.100). Catalysed by 3-oxoacyl-[acyl-carrier protein] reductase: LROSL1_0019.
- 3-Ketopimeloyl-[acp] methyl ester => 3-Hydroxypimeloyl-[acp] methyl ester. 3-Ketopimeloyl-[acp] methyl ester + NADPH + H+ <=> 3-Hydroxypimeloyl-[acp] methyl ester + NADP+ (R10120, EC 1.1.1.100). Catalysed by 3-oxoacyl-[acyl-carrier protein] reductase: LROSL1_0019.

## Compounds on the reference map, across all species
L-Lysine; Urea; Biotin; 7,8-Diaminononanoate; Pimeloyl-CoA; 8-Amino-7-oxononanoate; Malonyl-[acyl-carrier protein]; Biotinyl-CoA; Dethiobiotin; Pimelate; Biocytin; Biotinyl-5'-AMP; Holo-[carboxylase]; Malonyl-[acp] methyl ester; Pimeloyl-[acyl-carrier protein]; Pimeloyl-[acyl-carrier protein] methyl ester; 3-Ketoglutaryl-[acp] methyl ester; 3-Hydroxyglutaryl-[acp] methyl ester; Enoylglutaryl-[acp] methyl ester; Glutaryl-[acp] methyl ester; 3-Ketopimeloyl-[acp] methyl ester; 3-Hydroxypimeloyl-[acp] methyl ester; Enoylpimeloyl-[acp] methyl ester; Bisnorbiotin; Tetranorbiotin; Biotin sulfoxide; Biotin sulfone; Long-chain acyl-[acyl-carrier protein]; 8-Amino-7-(carboxyamino)nonanoate

## Related pathways
- Fatty acid biosynthesis; Lysine degradation
